# Cell wall organisation > pectin > modification and degradation

Organism: Chenopodium quinoa
Source: MapMan bin assignment (MapMan store resource 546)

Cell wall organisation > pectin > modification and degradation > polygalacturonase activities (10):
aur62005425-ra, aur62007428-ra, aur62008224-ra, aur62030979-ra, aur62021471-ra, aur62036999-ra, aur62014042-ra, aur62010961-ra, aur62005380-ra, aur62006219-ra

Cell wall organisation > pectin > modification and degradation > pectate lyase (24):
aur62006363-ra, aur62028184-ra, aur62031824-ra, aur62008364-ra, aur62020183-ra, aur62001254-ra, aur62035304-ra, aur62008884-ra, aur62032664-ra, aur62030081-ra, aur62025754-ra, aur62005530-ra, aur62001597-ra, aur62024207-ra, aur62041579-ra, aur62038868-ra, aur62029696-ra, aur62038222-ra, aur62002071-ra, aur62005732-ra, aur62028829-ra, aur62026931-ra, aur62021734-ra, aur62031638-ra

Cell wall organisation > pectin > modification and degradation > pectin acetylation (32):
- aur62000040-ra
- aur62000491-ra
- aur62001623-ra
- aur62002521-ra
- aur62005418-ra
- aur62006835-ra
- aur62007445-ra
- aur62011798-ra
- aur62014082-ra
- aur62015348-ra
- aur62015953-ra
- aur62015964-ra
- aur62016144-ra
- aur62019210-ra
- aur62020154-ra
- aur62021160-ra
- aur62021170-ra
- aur62023673-ra
- aur62024645-ra
- aur62027291-ra
- aur62027393-ra
- aur62031307-ra
- aur62038714-ra
- aur62041027-ra
- aur62041569-ra
- aur62042950-ra
- aur62042951-ra
- aur62043271-ra
- aur62043730-ra
- aur62044210-ra
- aur62044213-ra
- aur62044429-ra

Cell wall organisation > pectin > modification and degradation > pectin-dependent cell adhesion (25):
- aur62001137-ra
- aur62001991-ra
- aur62003114-ra
- aur62004629-ra
- aur62004711-ra
- aur62007929-ra
- aur62009444-ra
- aur62011269-ra
- aur62012742-ra
- aur62014181-ra
- aur62016542-ra
- aur62018931-ra
- aur62021915-ra
- aur62022708-ra
- aur62023128-ra
- aur62023628-ra
- aur62025075-ra
- aur62025245-ra
- aur62026988-ra
- aur62027775-ra
- aur62028940-ra
- aur62030828-ra
- aur62037149-ra
- aur62039515-ra
- aur62042024-ra

Identifier: 21.3.5
Parent bin: Cell wall organisation > pectin
Child terms with annotated genes: Cell wall organisation > pectin > modification and degradation > polygalacturonase activities (10); Cell wall organisation > pectin > modification and degradation > pectate lyase (24); Cell wall organisation > pectin > modification and degradation > pectin acetylation (32); Cell wall organisation > pectin > modification and degradation > pectin-dependent cell adhesion (25)
